L-methionine biosynthesis via de novo pathway in Carnobacterium alterfunditum

Class: Amino-acid biosynthesis. Proteins placed by automatic annotation (unreviewed entries).

Sub-pathway: L-homoserine from L-aspartate
Step 1 of 3: aspartate kinase (EC 2.7.2.4). Genes: SAMN05878443_1202 (A0A1N6GFX2), SAMN05878443_2070 (A0A1N6HTH8)
  L-aspartate + ATP = 4-phospho-L-aspartate + ADP [RHEA:23776]
Step 2 of 3: aspartate-semialdehyde dehydrogenase (EC 1.2.1.11). Genes: asd (SAMN05878443_1354, A0A1N6GPY1)
  L-aspartate 4-semialdehyde + phosphate + NADP(+) = 4-phospho-L-aspartate + NADPH + H(+) [RHEA:24284]
Step 3 of 3: homoserine dehydrogenase (EC 1.1.1.3). Genes: SAMN05878443_1198 (A0A1N6GFU8)
  L-homoserine + NADP(+) = L-aspartate 4-semialdehyde + NADPH + H(+) [RHEA:15761]
